Organism: Rhodoplanes roseus. Proteins placed by automatic annotation (unreviewed entries).

Sub-pathway: dimethylallyl diphosphate from (2E)-4-hydroxy-3-methylbutenyl diphosphate
Step 1 of 1: 4-hydroxy-3-methylbut-2-enyl diphosphate reductase (EC 1.17.7.4). Genes: ispH (CH341_08840, A0A327L276)
  dimethylallyl diphosphate + 2 oxidized [2Fe-2S]-[ferredoxin] + H2O = (2E)-4-hydroxy-3-methylbut-2-enyl diphosphate + 2 reduced [2Fe-2S]-[ferredoxin] + 2 H(+) [RHEA:24825]
  isopentenyl diphosphate + 2 oxidized [2Fe-2S]-[ferredoxin] + H2O = (2E)-4-hydroxy-3-methylbut-2-enyl diphosphate + 2 reduced [2Fe-2S]-[ferredoxin] + 2 H(+) [RHEA:24488]

Sub-pathway: dimethylallyl diphosphate from isopentenyl diphosphate
Step 1 of 1: isopentenyl-diphosphate Delta-isomerase (EC 5.3.3.2). Genes: idi (CH341_13515, A0A327L7C7)
  isopentenyl diphosphate = dimethylallyl diphosphate [RHEA:23284]

Pathway: dimethylallyl diphosphate biosynthesis (isoprenoid biosynthesis) in Rhodoplanes roseus.
